Iron-sulfur cluster biosynthesis in Rosellinia necatrix

Class: Cofactor biosynthesis. Proteins placed by automatic annotation (unreviewed entries).

Other members. Genes: SAMD00023353_0402350 (A0A1S7ULC6)
